Organism: Moina brachiata. Proteins placed by automatic annotation (unreviewed entries).

Other members. Genes: EOG090X0515 (A0A4Y7NID4)

Pathway: glycosylphosphatidylinositol-anchor biosynthesis (glycolipid biosynthesis) in Moina brachiata.
